Terpenoid backbone biosynthesis - Lactobacillus mulieris
KEGG pathway lmul00900
Organism: Lactobacillus mulieris (Prokaryotes > Bacteria > Bacilli > Lactobacillus)
Derived from the reference map by orthology, which does not show that the pathway is active here.
Only part of this genome's gene assignments is listed here.
Class: Metabolism > Metabolism of terpenoids and polyketides

[C10-C20 isoprenoid biosynthesis, bacteria (module M00364, complete in this genome)]
1. Dimethylallyl diphosphate + Isopentenyl diphosphate => Geranyl diphosphate. Dimethylallyl diphosphate + Isopentenyl diphosphate <=> Diphosphate + Geranyl diphosphate (R01658, EC 2.5.1.1). Catalysed by geranylgeranyl diphosphate synthase, type II: PUW59_05955.
2. Geranyl diphosphate + Isopentenyl diphosphate => trans,trans-Farnesyl diphosphate. Geranyl diphosphate + Isopentenyl diphosphate <=> Diphosphate + trans,trans-Farnesyl diphosphate (R02003, EC 2.5.1.10). Catalysed by geranylgeranyl diphosphate synthase, type II: PUW59_05955.
3. trans,trans-Farnesyl diphosphate + Isopentenyl diphosphate => Geranylgeranyl diphosphate. trans,trans-Farnesyl diphosphate + Isopentenyl diphosphate <=> Diphosphate + Geranylgeranyl diphosphate (R02061, EC 2.5.1.29). Catalysed by geranylgeranyl diphosphate synthase, type II: PUW59_05955.

[C5 isoprenoid biosynthesis, mevalonate pathway (module M00095, partly present)]
1. Acetyl-CoA <=> Acetoacetyl-CoA. 2 Acetyl-CoA <=> CoA + Acetoacetyl-CoA (R00238, EC 2.3.1.9). Catalysed by acetyl-CoA C-acetyltransferase: PUW59_06985.
2. Acetoacetyl-CoA + Acetyl-CoA => (S)-3-Hydroxy-3-methylglutaryl-CoA. (S)-3-Hydroxy-3-methylglutaryl-CoA + CoA <=> Acetyl-CoA + H2O + Acetoacetyl-CoA (R01978, EC 2.3.3.10). Catalysed by hydroxymethylglutaryl-CoA synthase: PUW59_06975.
3. (S)-3-Hydroxy-3-methylglutaryl-CoA => (R)-Mevalonate. Reaction R02082.
4. (R)-Mevalonate => (R)-5-Phosphomevalonate. ATP + (R)-Mevalonate <=> ADP + (R)-5-Phosphomevalonate (R02245, EC 2.7.1.36). Catalysed by mevalonate kinase: mvk (PUW59_04670).
5. (R)-5-Phosphomevalonate => (R)-5-Diphosphomevalonate. ATP + (R)-5-Phosphomevalonate <=> ADP + (R)-5-Diphosphomevalonate (R03245, EC 2.7.4.2). Catalysed by phosphomevalonate kinase: PUW59_04680.
6. (R)-5-Diphosphomevalonate => Isopentenyl diphosphate. Reaction R01121.
7. Isopentenyl diphosphate <=> Dimethylallyl diphosphate (R01123, EC 5.3.3.2). Catalysed by isopentenyl-diphosphate Delta-isomerase: fni (PUW59_04685).

[Further reactions]
* (S)-3-Hydroxy-3-methylglutaryl-CoA <=> (R)-Mevalonate. (R)-Mevalonate + CoA + 2 NAD+ <=> (S)-3-Hydroxy-3-methylglutaryl-CoA + 2 NADH + 2 H+ (R02081, EC 1.1.1.88). Catalysed by hydroxymethylglutaryl-CoA reductase: PUW59_06980.
* trans,trans-Farnesyl diphosphate => di-trans,poly-cis-Undecaprenyl diphosphate. trans,trans-Farnesyl diphosphate + 8 Isopentenyl diphosphate <=> di-trans,poly-cis-Undecaprenyl diphosphate + 8 Diphosphate (R06447, EC 2.5.1.31). Catalysed by undecaprenyl diphosphate synthase: PUW59_05620.

[Modules complete in this genome]
* C10-C20 isoprenoid biosynthesis, bacteria (M00364)
